A KEGG organism pathway
Organism: Silicimonas algicola (Prokaryotes > Bacteria > Alphaproteobacteria > Silicimonas)
The steps and any description are KEGG's general ones. This genome's genes are matched to them by orthology.

Reaction sequence 1:
(1) Acetyl-CoA + Oxaloacetate <=> Citrate. Citrate + CoA <=> Acetyl-CoA + H2O + Oxaloacetate (R00351, EC 2.3.3.1). Catalysed by citrate synthase: gltA (EF888_09045), EF888_12955.
(2) Citrate <=> Isocitrate. Citrate <=> cis-Aconitate + H2O (R01325, EC 4.2.1.3). Catalysed by aconitate hydratase A / 2-methylisocitrate dehydratase: acnA (EF888_11805). Then: Isocitrate <=> cis-Aconitate + H2O (R01900, EC 4.2.1.3). Catalysed by aconitate hydratase A / 2-methylisocitrate dehydratase: acnA. Alternatively: Citrate <=> Isocitrate (R01324, EC 4.2.1.3). Catalysed by aconitate hydratase A / 2-methylisocitrate dehydratase: acnA.
(3) Isocitrate => 2-Oxoglutarate. Isocitrate + NADP+ <=> Oxalosuccinate + NADPH + H+ (R01899, EC 1.1.1.42). Catalysed by isocitrate dehydrogenase: EF888_00090, EF888_07605. Then: Oxalosuccinate <=> 2-Oxoglutarate + CO2 (R00268, EC 1.1.1.42). Catalysed by isocitrate dehydrogenase: EF888_00090, EF888_07605. Alternatively: Isocitrate + NADP+ <=> 2-Oxoglutarate + CO2 + NADPH + H+ (R00267, EC 1.1.1.42). Catalysed by isocitrate dehydrogenase: EF888_00090, EF888_07605.
(4) 2-Oxoglutarate + Enzyme N6-(lipoyl)lysine => [Dihydrolipoyllysine-residue succinyltransferase] S-succinyldihydrolipoyllysine. 2-Oxoglutarate + Thiamin diphosphate <=> 3-Carboxy-1-hydroxypropyl-ThPP + CO2 (R00621, EC 1.2.4.2). Catalysed by 2-oxoglutarate dehydrogenase E1 component: EF888_18600. Then: 3-Carboxy-1-hydroxypropyl-ThPP + Enzyme N6-(lipoyl)lysine <=> [Dihydrolipoyllysine-residue succinyltransferase] S-succinyldihydrolipoyllysine + Thiamin diphosphate (R03316, EC 1.2.4.2). Catalysed by 2-oxoglutarate dehydrogenase E1 component: EF888_18600. Alternatively: 2-Oxoglutarate + Enzyme N6-(lipoyl)lysine <=> [Dihydrolipoyllysine-residue succinyltransferase] S-succinyldihydrolipoyllysine + CO2 (R01700, EC 1.2.4.2). Catalysed by 2-oxoglutarate dehydrogenase E1 component: EF888_18600.
(5) [Dihydrolipoyllysine-residue succinyltransferase] S-succinyldihydrolipoyllysine <=> Succinyl-CoA + Enzyme N6-(dihydrolipoyl)lysine. Succinyl-CoA + Enzyme N6-(dihydrolipoyl)lysine <=> CoA + [Dihydrolipoyllysine-residue succinyltransferase] S-succinyldihydrolipoyllysine (R02570, EC 2.3.1.61). Catalysed by 2-oxoglutarate dehydrogenase E2 component (dihydrolipoamide succinyltransferase): odhB (EF888_18605).
(6) Enzyme N6-(dihydrolipoyl)lysine <=> Enzyme N6-(lipoyl)lysine. Enzyme N6-(dihydrolipoyl)lysine + NAD+ <=> Enzyme N6-(lipoyl)lysine + NADH + H+ (R07618, EC 1.8.1.4). Catalysed by dihydrolipoyl dehydrogenase: lpdA (EF888_08450), EF888_18630.
(7) Succinyl-CoA <=> Succinate. ATP + Succinate + CoA <=> ADP + Orthophosphate + Succinyl-CoA (R00405, EC 6.2.1.5). Catalysed by succinyl-CoA synthetase alpha subunit: sucD (EF888_14150), sucD (EF888_14185), sucD (EF888_18595); succinyl-CoA synthetase beta subunit: EF888_14145, EF888_18590.
(8) Succinate <=> Fumarate. Quinone + Succinate <=> Hydroquinone + Fumarate (R02164, EC 1.3.5.1). Catalysed by succinate dehydrogenase flavoprotein subunit: EF888_18540; succinate dehydrogenase iron-sulfur subunit: EF888_18515; succinate dehydrogenase cytochrome b subunit: sdhC (EF888_18550); succinate dehydrogenase membrane anchor subunit: sdhD (EF888_18545).
(9) Fumarate <=> (S)-Malate. (S)-Malate <=> Fumarate + H2O (R01082, EC 4.2.1.2). Catalysed by fumarate hydratase, class II: fumC (EF888_03600).
(10) (S)-Malate <=> Oxaloacetate. (S)-Malate + NAD+ <=> Oxaloacetate + NADH + H+ (R00342, EC 1.1.1.37). Catalysed by malate dehydrogenase: mdh (EF888_18580).

Reaction sequence 2:
(1) Pyruvate + Thiamin diphosphate => 2-(alpha-Hydroxyethyl)thiamine diphosphate. Pyruvate + Thiamin diphosphate <=> 2-(alpha-Hydroxyethyl)thiamine diphosphate + CO2 (R00014, EC 1.2.4.1). Catalysed by pyruvate dehydrogenase E1 component subunit alpha: pdhA (EF888_13205); pyruvate dehydrogenase E1 component subunit beta: EF888_13210.
(2) 2-(alpha-Hydroxyethyl)thiamine diphosphate + Enzyme N6-(lipoyl)lysine <=> [Dihydrolipoyllysine-residue acetyltransferase] S-acetyldihydrolipoyllysine + Thiamin diphosphate (R03270, EC 1.2.4.1). Catalysed by pyruvate dehydrogenase E1 component subunit alpha: pdhA; pyruvate dehydrogenase E1 component subunit beta: EF888_13210.
(3) [Dihydrolipoyllysine-residue acetyltransferase] S-acetyldihydrolipoyllysine <=> Acetyl-CoA + Enzyme N6-(dihydrolipoyl)lysine. Acetyl-CoA + Enzyme N6-(dihydrolipoyl)lysine <=> CoA + [Dihydrolipoyllysine-residue acetyltransferase] S-acetyldihydrolipoyllysine (R02569, EC 2.3.1.12). Catalysed by pyruvate dehydrogenase E2 component (dihydrolipoyllysine-residue acetyltransferase): EF888_13215.
Alternative to steps 1-3: Pyruvate => Acetyl-CoA. Pyruvate + CoA + NAD+ <=> Acetyl-CoA + CO2 + NADH + H+ (R00209, EC 1.2.1.104). Catalysed by pyruvate dehydrogenase E1 component subunit alpha: pdhA; pyruvate dehydrogenase E1 component subunit beta: EF888_13210; dihydrolipoyl dehydrogenase: lpdA, EF888_18630; pyruvate dehydrogenase E2 component (dihydrolipoyllysine-residue acetyltransferase): EF888_13215.
(4) Enzyme N6-(dihydrolipoyl)lysine <=> Enzyme N6-(lipoyl)lysine. Reaction R07618 (lpdA, EF888_18630), as in step 6 of reaction sequence 1.

Further reactions:
Oxaloacetate => Phosphoenolpyruvate. ATP + Oxaloacetate <=> ADP + Phosphoenolpyruvate + CO2 (R00341, EC 4.1.1.49). Catalysed by phosphoenolpyruvate carboxykinase (ATP): EF888_00415.
Pyruvate => Oxaloacetate. ATP + Pyruvate + HCO3- <=> ADP + Orthophosphate + Oxaloacetate (R00344, EC 6.4.1.1). Catalysed by pyruvate carboxylase: EF888_04390.

The pathway described above: Citrate cycle (TCA cycle) - Silicimonas algicola
KEGG pathway salo00020
Class: Metabolism > Carbohydrate metabolism

The citrate cycle (TCA cycle, Krebs cycle) is an important aerobic pathway for the final steps of the oxidation of carbohydrates and fatty acids. The cycle starts with acetyl-CoA, the activated form of acetate, derived from glycolysis and pyruvate oxidation for carbohydrates and from beta oxidation of fatty acids. The two-carbon acetyl group in acetyl-CoA is transferred to the four-carbon compound of oxaloacetate to form the six-carbon compound of citrate. In a series of reactions two carbons in citrate are oxidized to CO2 and the reaction pathway supplies NADH for use in the oxidative phosphorylation and other metabolic processes. The pathway also supplies important precursor metabolites including 2-oxoglutarate. At the end of the cycle the remaining four-carbon part is transformed back to oxaloacetate. According to the genome sequence data, many organisms seem to lack genes for the full cycle, but contain genes for specific segments.

Modules complete in this genome:
Citrate cycle, first carbon oxidation, oxaloacetate => 2-oxoglutarate (M00010)
Citrate cycle, second carbon oxidation, 2-oxoglutarate => oxaloacetate (M00011)
Gluconeogenesis, oxaloacetate => fructose-6P (M00003)
Citrate cycle (TCA cycle, Krebs cycle) (M00009)
Pyruvate oxidation, pyruvate => acetyl-CoA (M00307)
